MapMan bin: Lipid metabolism > lipid droplet-associated activities > associated factor (LDIP)
Species: Marchantia polymorpha
Database: MapMan bin assignment (PLAZA 5.0)
Identifier: 5.9.6
Parent bin: Lipid metabolism > lipid droplet-associated activities

Genes assigned to this bin (1):
- Mapoly0035s0070
